Pathway: Fructose and mannose metabolism - Aerococcus urinae
KEGG pathway aun00051
Organism: Aerococcus urinae (Prokaryotes > Bacteria > Bacilli > Aerococcus)
Derived from the reference map by orthology, which does not show that the pathway is active here.
Class: Metabolism > Carbohydrate metabolism

[Reactions]
- D-Fructose 6-phosphate => D-Fructose 1,6-bisphosphate. ATP + D-Fructose 6-phosphate <=> ADP + D-Fructose 1,6-bisphosphate (R00756, EC 2.7.1.11). Catalysed by 6-phosphofructokinase 1: AWM73_03150.
- D-Fructose 1,6-bisphosphate => D-Fructose 6-phosphate. D-Fructose 1,6-bisphosphate + H2O <=> D-Fructose 6-phosphate + Orthophosphate (R00762, EC 3.1.3.11). Catalysed by fructose-1,6-bisphosphatase III: AWM73_07850.
- D-Fructose 1,6-bisphosphate <=> D-Glyceraldehyde 3-phosphate. D-Fructose 1,6-bisphosphate <=> Glycerone phosphate + D-Glyceraldehyde 3-phosphate (R01068, EC 4.1.2.13). Catalysed by fructose-bisphosphate aldolase, class II: AWM73_00665.
- D-Glyceraldehyde 3-phosphate <=> Glycerone phosphate (R01015, EC 5.3.1.1). Catalysed by triosephosphate isomerase (TIM): tpiA (AWM73_03515), AWM73_07965.
- D-Fructose 1-phosphate <=> Glycerone phosphate + D-Glyceraldehyde (R02568, EC 4.1.2.13). Catalysed by fructose-bisphosphate aldolase, class II: AWM73_00665.
- D-Fructose 1-phosphate => D-Fructose 1,6-bisphosphate. ATP + D-Fructose 1-phosphate <=> ADP + D-Fructose 1,6-bisphosphate (R13203, EC 2.7.1.56). Catalysed by 1-phosphofructokinase: AWM73_03465, AWM73_08335.
- D-Fructose => D-Fructose 1-phosphate. Protein N(pi)-phospho-L-histidine + D-Fructose <=> Protein histidine + D-Fructose 1-phosphate (R03232, EC 2.7.1.202). Catalysed by fructose PTS system EIIBC or EIIC component: AWM73_03470; fructose PTS system EIIB component: AWM73_07990; fructose PTS system EIIC component: AWM73_07985.
- D-Mannose => D-Mannose 6-phosphate. Protein N(pi)-phospho-L-histidine + D-Mannose <=> Protein histidine + D-Mannose 6-phosphate (R02630, EC 2.7.1.191). Catalysed by mannose PTS system EIIA component: AWM73_07995, AWM73_08015, AWM73_08755; mannose PTS system EIID component: AWM73_08740.
- D-Sorbitol <=> D-Fructose. D-Sorbitol + NAD+ <=> D-Fructose + NADH + H+ (R00875, EC 1.1.1.14). Catalysed by L-iditol 2-dehydrogenase: AWM73_07915, AWM73_07920.
- D-Sorbitol => Sorbitol 6-phosphate. Protein N(pi)-phospho-L-histidine + D-Sorbitol <=> Protein histidine + Sorbitol 6-phosphate (R05820, EC 2.7.1.198). Catalysed by glucitol/sorbitol PTS system EIIA component: AWM73_07870; glucitol/sorbitol PTS system EIIB component: AWM73_07875; glucitol/sorbitol PTS system EIIC component: srlA (AWM73_07880).
- Sorbitol 6-phosphate <=> D-Fructose 6-phosphate. Sorbitol 6-phosphate + NAD+ <=> D-Fructose 6-phosphate + NADH + H+ (R07133, EC 1.1.1.140). Catalysed by sorbitol-6-phosphate 2-dehydrogenase: AWM73_07895.
- L-Fuculose 1-phosphate => (S)-Lactaldehyde + Glycerone phosphate. L-Fuculose 1-phosphate <=> Glycerone phosphate + (S)-Lactaldehyde (R02262, EC 4.1.2.17). Catalysed by L-fuculose-phosphate aldolase: AWM73_08330.
- D-Mannitol 1-phosphate <=> D-Fructose 6-phosphate. D-Mannitol 1-phosphate + NAD+ <=> D-Fructose 6-phosphate + NADH + H+ (R00758, EC 1.1.1.17). Catalysed by mannitol-1-phosphate 5-dehydrogenase: AWM73_00990.
- Mannitol => D-Mannitol 1-phosphate. Protein N(pi)-phospho-L-histidine + Mannitol <=> Protein histidine + D-Mannitol 1-phosphate (R02704, EC 2.7.1.197). Catalysed by mannitol PTS system EIIA component: AWM73_00985; mannitol PTS system EIICBA or EIICB component: AWM73_00975.

[Compounds on the reference map, across all species]
D-Fructose 6-phosphate; D-Fructose; GDP-mannose; Glycerone phosphate; D-Glyceraldehyde 3-phosphate; D-Mannose; (S)-Lactate; L-Sorbose; alpha-D-Glucose; D-Mannose 6-phosphate; GDP-L-fucose; D-Fructose 1,6-bisphosphate; Mannitol; (S)-Lactaldehyde; Mannan; L-Rhamnose; D-Glyceraldehyde; D-Mannose 1-phosphate; D-Mannitol 1-phosphate; beta-D-Fructose 2,6-bisphosphate; D-Sorbitol; L-Rhamnulose; GDP-D-mannuronate; L-Fucose; D-Fructose 1-phosphate; Sorbitol 6-phosphate; L-Fuculose 1-phosphate; L-Rhamnulose 1-phosphate; GDP-4-dehydro-6-deoxy-D-mannose; Fructan; D-Allose; L-Fuconate; L-Fuculose; (Alginate)n; L-Rhamnonate; L-Rhamnofuranose; 1,4-beta-D-Mannan; Sorbose 1-phosphate; D-Allose 6-phosphate; GDP-6-deoxy-D-talose; L-Fucose 1-phosphate; L-Rhamnono-1,4-lactone; GDP-6-deoxy-D-mannose; beta-D-Fructose 2-phosphate; 2-Dehydro-3-deoxy-L-fuconate; 2-Dehydro-3-deoxy-L-rhamnonate; (beta-D-Mannuronate)n; Oligouronide with 4-deoxy-alpha-L-erythro-hex-4-enopyranuronosyl group; ADP-mannose; 2-(alpha-D-Mannosyl)-3-phosphoglycerate; 2-O-(alpha-D-Mannosyl)-D-glycerate; L-Fucono-1,5-lactone; D-Allulose 6-phosphate; 2,4-Diketo-3-deoxy-L-fuconate; beta-L-Fucopyranose

[Related pathways]
- Glycolysis / Gluconeogenesis; Galactose metabolism; Ascorbate and aldarate metabolism; Amino sugar and nucleotide sugar metabolism; Pyruvate metabolism
